Lipoprotein biosynthesis (N-acyl transfer) in Pseudomonas berkeleyensis

Class: Protein modification. Proteins placed by automatic annotation (unreviewed entries).

Member: apolipoprotein N-acyltransferase (EC 2.3.1.269). Genes: lnt (HS968_04745, A0A7G5DW56)
  N-terminal S-1,2-diacyl-sn-glyceryl-L-cysteinyl-[lipoprotein] + a glycerophospholipid = N-acyl-S-1,2-diacyl-sn-glyceryl-L-cysteinyl-[lipoprotein] + a 2-acyl-sn-glycero-3-phospholipid + H(+) [RHEA:48228]
